Peptidoglycan biosynthesis in Mucilaginibacter celer

Class: Cell wall biogenesis. Proteins placed by automatic annotation (unreviewed entries).

Member: D-alanine--D-alanine ligase (EC 6.3.2.4). Genes: ddl (HYN43_009535, A0A494VZ32)
  2 D-alanine + ATP = D-alanyl-D-alanine + ADP + phosphate + H(+) [RHEA:11224]
Member: UDP-N-acetylmuramate dehydrogenase (EC 1.3.1.98). Genes: murB (HYN43_000195, A0A494VJ63)
  UDP-N-acetyl-alpha-D-muramate + NADP(+) = UDP-N-acetyl-3-O-(1-carboxyvinyl)-alpha-D-glucosamine + NADPH + H(+) [RHEA:12248]
Member: glutamate racemase (EC 5.1.1.3). Genes: murI (HYN43_017740, A0A494VNN7)
  L-glutamate = D-glutamate [RHEA:12813]
Member: UDP-N-acetylmuramoyl-L-alanine--D-glutamate ligase (EC 6.3.2.9). Genes: murD (HYN43_018670, A0A494VP28)
  UDP-N-acetyl-alpha-D-muramoyl-L-alanine + D-glutamate + ATP = UDP-N-acetyl-alpha-D-muramoyl-L-alanyl-D-glutamate + ADP + phosphate + H(+) [RHEA:16429]
Member: UDP-N-acetylglucosamine 1-carboxyvinyltransferase (EC 2.5.1.7). Genes: murA (HYN43_005425, A0A494VUV8)
  phosphoenolpyruvate + UDP-N-acetyl-alpha-D-glucosamine = UDP-N-acetyl-3-O-(1-carboxyvinyl)-alpha-D-glucosamine + phosphate [RHEA:18681]
Member: UDP-N-acetylmuramate--L-alanine ligase (EC 6.3.2.8). Genes: murC (HYN43_018655, A0A494W0C9)
  UDP-N-acetyl-alpha-D-muramate + L-alanine + ATP = UDP-N-acetyl-alpha-D-muramoyl-L-alanine + ADP + phosphate + H(+) [RHEA:23372]
Member: UDP-N-acetylmuramoyl-L-alanyl-D-glutamate--2,6-diaminopimelate ligase (EC 6.3.2.13). Genes: murE (HYN43_018685, A0A494VRX1)
  UDP-N-acetyl-alpha-D-muramoyl-L-alanyl-D-glutamate + meso-2,6-diaminopimelate + ATP = UDP-N-acetyl-alpha-D-muramoyl-L-alanyl-gamma-D-glutamyl-meso-2,6-diaminopimelate + ADP + phosphate + H(+) [RHEA:23676]
Member: peptidoglycan glycosyltransferase (EC 2.4.99.28). Genes: mtgA (HYN43_001240, A0A494VYR8)
  [GlcNAc-(1->4)-Mur2Ac(oyl-L-Ala-gamma-D-Glu-L-Lys-D-Ala-D-Ala)](n)-di-trans,octa-cis-undecaprenyl diphosphate + beta-D-GlcNAc-(1->4)-Mur2Ac(oyl-L-Ala-gamma-D-Glu-L-Lys-D-Ala-D-Ala)-di-trans,octa-cis-undecaprenyl diphosphate = [GlcNAc-(1->4)-Mur2Ac(oyl-L-Ala-gamma-D-Glu-L-Lys-D-Ala-D-Ala)](n+1)-di-trans,octa-cis-undecaprenyl diphosphate + di-trans,octa-cis-undecaprenyl diphosphate + H(+) [RHEA:23708]
Member: UDP-N-acetylmuramoyl-tripeptide--D-alanyl-D-alanine ligase (EC 6.3.2.10). Genes: murF (HYN43_025120, A0A494VTT9)
  D-alanyl-D-alanine + UDP-N-acetyl-alpha-D-muramoyl-L-alanyl-gamma-D-glutamyl-meso-2,6-diaminopimelate + ATP = UDP-N-acetyl-alpha-D-muramoyl-L-alanyl-gamma-D-glutamyl-meso-2,6-diaminopimeloyl-D-alanyl-D-alanine + ADP + phosphate + H(+) [RHEA:28374]
Member: phospho-N-acetylmuramoyl-pentapeptide-transferase (EC 2.7.8.13). Genes: mraY (HYN43_018675, A0A494VP42)
  UDP-N-acetyl-alpha-D-muramoyl-L-alanyl-gamma-D-glutamyl-meso-2,6-diaminopimeloyl-D-alanyl-D-alanine + di-trans,octa-cis-undecaprenyl phosphate = di-trans,octa-cis-undecaprenyl diphospho-N-acetyl-alpha-D-muramoyl-L-alanyl-D-glutamyl-meso-2,6-diaminopimeloyl-D-alanyl-D-alanine + UMP [RHEA:28386]
Member: undecaprenyldiphospho-muramoylpentapeptide beta-N-acetylglucosaminyltransferase (EC 2.4.1.227). Genes: murG (HYN43_018660, A0A494VQQ8)
  di-trans,octa-cis-undecaprenyl diphospho-N-acetyl-alpha-D-muramoyl-L-alanyl-D-glutamyl-meso-2,6-diaminopimeloyl-D-alanyl-D-alanine + UDP-N-acetyl-alpha-D-glucosamine = di-trans,octa-cis-undecaprenyl diphospho-[N-acetyl-alpha-D-glucosaminyl-(1->4)]-N-acetyl-alpha-D-muramoyl-L-alanyl-D-glutamyl-meso-2,6-diaminopimeloyl-D-alanyl-D-alanine + UDP + H(+) [RHEA:31227]
Other members. Genes: HYN43_001340 (A0A494VJL2), HYN43_008565 (A0A494VLE4)
